KBase model GCF_000340905.1: Riboflavin metabolism
Organism: Candidatus Kinetoplastidibacterium galati TCC219
9 reactions and 5 genes.
The model file names no subsystems; reactions are grouped by the subsystem or pathway that their identifiers have in BiGG, VMH, KEGG or MetaCyc, so a group may be only a fragment of its pathway.

1. D-ribulose 5-phosphate formate-lyase (L-3,4-dihydroxybutan-2-one 4-phosphate-forming) (rxn05040_c0), EC 4.1.99.12
   D-Ribulose5-phosphate -> Formate + H+ + 3-4-dihydroxy-2-butanone4-phosphate  (cytosol)
   Genes: ST1E_RS01420
   KEGG R07281

2. 5-amino-6-(D-ribitylamino)uracil butanedionetransferase (rxn03080_c0), EC 2.5.1.78
   4--1-D-Ribitylamino-5-aminouracil + 3-4-dihydroxy-2-butanone4-phosphate <-> 2 H2O + Phosphate + H+ + 6-7-Dimethyl-8--1-D-ribityllumazine  (cytosol)
   Genes: ST1E_RS01425
   KEGG R04457

3. 6,7-Dimethyl-8-(1-D-ribityl)lumazine:6,7-dimethyl-8-(1-D-ribityl)lumazine 2,3-butanediyltransferase (rxn00048_c0), EC 2.5.1.9
   H+ + 2 6-7-Dimethyl-8--1-D-ribityllumazine -> Riboflavin + 4--1-D-Ribitylamino-5-aminouracil  (cytosol)
   Genes: ST1E_RS03100
   KEGG R00066

4. ATP:riboflavin 5'-phosphotransferase (rxn00392_c0), EC 2.7.1.26
   ATP + Riboflavin <-> ADP + FMN + H+  (cytosol)
   Genes: ST1E_RS01225
   KEGG R00549

5. ATP:FMN adenylyltransferase (rxn00122_c0), EC 2.7.7.2
   ATP + FMN -> PPi + FAD  (cytosol)
   Genes: ST1E_RS01225
   KEGG R00161

6. GTP 7,8-8,9-dihydrolase (diphosphate-forming) (rxn00300_c0), EC 3.5.4.25
   3 H2O + GTP -> PPi + Formate + 3 H+ + 2,5-Diamino-6-(5'-phosphoribosylamino)-4-pyrimidineone  (cytosol)
   Genes: ST1E_RS01420
   KEGG R00425

7. 2,5-Diamino-6-hydroxy-4-(5-phosphoribosylamino)-pyrimidine 2-aminohydrolase (rxn02475_c0), EC 3.5.4.26
   H2O + H+ + 2,5-Diamino-6-(5'-phosphoribosylamino)-4-pyrimidineone -> NH3 + 5-Amino-6--5-phosphoribosylaminouracil  (cytosol)
   Genes: ST1E_RS03105
   KEGG R03459

8. 5-amino-6-(5-phosphoribitylamino)uracil:NADP+ 1'-oxidoreductase (rxn02474_c0), EC 1.1.1.193
   NADP + 5-Amino-6--5-phosphoribitylaminouracil <-> NADPH + H+ + 5-Amino-6--5-phosphoribosylaminouracil  (cytosol)
   Genes: ST1E_RS03105
   KEGG R03458

9. pyrimidine phosphatase (rxn05039_c0), EC 3.1.3.-, 3.1.3.104
   H2O + 5-Amino-6--5-phosphoribitylaminouracil -> Phosphate + 4--1-D-Ribitylamino-5-aminouracil  (cytosol)
   KEGG R07280

Genes: ST1E_RS01420, ST1E_RS01225, ST1E_RS01425, ST1E_RS03100, ST1E_RS03105